anterior segment dysgenesis 5
Mus musculus, Rat Genome Database disease ontology annotations

An anterior segment dysgenesis that has material basis in heterozygous mutation in the PAX6 gene on chromosome 11p13.

Identifier: DOID:0080610
Synonyms: anterior segment dysgenesis 5, multiple subtypes; anterior segment dysgenesis 5, multiple types; anterior segment dysgenesis 5, Peters anomaly subtype; ASGD5
Parent terms: is a anterior segment dysgenesis
Child terms with annotated genes: Peters anomaly (16)
Evidence codes: ISO sequence orthology

Genes annotated directly (3):
- Pitx2 (paired-like homeodomain transcription factor 2): ISO from ClinVar PMID:15378534
- Pax6 (paired box 6): ISO from OMIM; ISO from ClinVar PMID:10234503
- Cyp1b1 (cytochrome P450, family 1, subfamily b, polypeptide 1): ISO from ClinVar PMID:10655546

Further genes annotated to more specific terms (13):
- Arhgap35 (Rho GTPase activating protein 35)
- B3glct (beta-3-glucosyltransferase)
- Bcor (BCL6 interacting corepressor)
- Bmp4 (bone morphogenetic protein 4)
- Caprin2 (caprin family member 2)
- Col4a1 (collagen, type IV, alpha 1)
- Dab1 (disabled 1)
- Ephb2 (Eph receptor B2)
- Fat1 (FAT atypical cadherin 1)
- Fat4 (FAT atypical cadherin 4)
- Pitrm1 (pitrilysin metallepetidase 1)
- Prpf8 (pre-mRNA processing factor 8)
- Rarg (retinoic acid receptor, gamma)
